L-cysteine biosynthesis in Actibacterium naphthalenivorans

Class: Amino-acid biosynthesis. Proteins placed by automatic annotation (unreviewed entries).

Sub-pathway: L-cysteine from L-serine
Step 1 of 2: serine O-acetyltransferase (EC 2.3.1.30). Genes: GGR17_001864 (A0A840C9F7)
  L-serine + acetyl-CoA = O-acetyl-L-serine + CoA [RHEA:24560]
